DTDP-L-rhamnose biosynthesis in Thermomonas brevis

Class: Carbohydrate biosynthesis. Proteins placed by automatic annotation (unreviewed entries).

Member: dTDP-4-dehydrorhamnose 3,5-epimerase (EC 5.1.3.13). Genes: rfbC (H9L17_13165, A0A7G9QRZ3)
  dTDP-4-dehydro-6-deoxy-alpha-D-glucose = dTDP-4-dehydro-beta-L-rhamnose [RHEA:16969]
Member: dTDP-4-dehydrorhamnose reductase (EC 1.1.1.133). Genes: rfbD (H9L17_13170, A0A7G9QRZ4)
  dTDP-beta-L-rhamnose + NADP(+) = dTDP-4-dehydro-beta-L-rhamnose + NADPH + H(+) [RHEA:21796]
